EMBL GEMs Desulfovibrio dechloracetivorans BerOc1, a genome-scale metabolic model of Desulfovibrio dechloracetivorans BerOc1: subsystems with one or two reactions
The model file names no subsystems; reactions are grouped by the subsystem or pathway that their identifiers have in BiGG, VMH, KEGG or MetaCyc, so a group may be only a fragment of its pathway.

1. Phosphoacetylglucosamine mutase, EC 5.4.2.3
   N-Acetyl-D-glucosamine 6-phosphate <=> N-Acetyl-D-glucosamine 1-phosphate  (cytosol)
Subsystem: Aminosugars metabolism

1. Acetolactate decarboxylase, EC 4.1.1.5
   (S)-2-Acetolactate + H+ => CO2 + R Acetoin  (cytosol)
Subsystem: Carbohydrate Metabolism

1. Acetyl-CoA synthase (propionate), EC 6.2.1.17
   ATP + Coenzyme A + Propionate (n-C3:0) => AMP + Propanoyl-CoA + Diphosphate  (cytosol)
   Genes: WP_071545829.1
Subsystem: Propanoate metabolism

1. Acetoin dehydrogenase
   Coenzyme A + Nicotinamide adenine dinucleotide + R Acetoin => Acetaldehyde + Acetyl-CoA + H+ + Nicotinamide adenine dinucleotide - reduced  (cytosol)
   Genes: WP_071546250.1 and WP_071546252.1 and WP_071546253.1 and WP_071546788.1
Subsystem: Alternate Carbon, Butanediol Metabolism

1. Adenosine kinase
   Adenosine + GTP => AMP + GDP + H+  (cytosol)
   Genes: WP_071543801.1
2. Adenosine kinase
   Adenosine + DGTP => AMP + DGDP + H+  (cytosol)
   Genes: WP_071543801.1
Subsystem: Purine synthesis

1. 4 amino 5 hydroxymethyl 2 methylpyrimidine synthetase
   5-amino-1-(5-phospho-D-ribosyl)imidazole + 2 H+ => 4-Amino-5-hydroxymethyl-2-methylpyrimidine + Glycolaldehyde + Phosphate  (cytosol)
Subsystem: Thiamine metabolism

1. Phosphoribosylaminoimidazole carboxylase, EC 4.1.1.21
   5-amino-1-(5-phospho-D-ribosyl)imidazole + CO2 <=> 5-amino-1-(5-phospho-D-ribosyl)imidazole-4-carboxylate + H+  (cytosol)
   Genes: WP_071545449.1
Subsystem: IMP Biosynthesis

1. Alcohol dehydrogenase  glycerol  NADP, EC 1.1.1.72
   D-Glyceraldehyde + H+ + Nicotinamide adenine dinucleotide phosphate - reduced => Glycerol + Nicotinamide adenine dinucleotide phosphate  (cytosol)
   Genes: WP_071545169.1
2. Dihydroxyacetone kinase, EC 2.7.1.29
   ATP + Dihydroxyacetone => ADP + Dihydroxyacetone phosphate + H+  (cytosol)
Subsystem: Glycerolipid metabolism

1. Aldehyde dehydrogenase  formaldehyde  NAD, EC 1.2.1.46
   Formaldehyde + H2O + Nicotinamide adenine dinucleotide => Formate + 2 H+ + Nicotinamide adenine dinucleotide - reduced  (cytosol)
   Genes: WP_071544517.1
Subsystem: Redox Metabolism

1. Aldehyde dehydrogenase (indole-3-acetaldehyde, NAD), EC 1.2.1.3
   H2O + Nicotinamide adenine dinucleotide + Indole 3 acetaldehyde => 2 H+ + Nicotinamide adenine dinucleotide - reduced + Indole 3 acetate  (cytosol)
2. Tryptophan transaminase, EC 2.6.1.27
   2-Oxoglutarate + L-Tryptophan <=> L-Glutamate + Indolepyruvate  (cytosol)
   Genes: WP_071543990.1 or WP_071544224.1 or WP_071544352.1 or WP_071544906.1
Subsystem: Tryptophan metabolism

1. S-adenosylmethione:2-demthylmenaquinone methyltransferase (menaquinone 8)
   2-Demethylmenaquinone 8 + S-Adenosyl-L-methionine + H+ => S-Adenosyl-L-homocysteine + Menaquinol 8  (cytosol)
   Genes: WP_071544945.1
Subsystem: Ubiquinone Biosynthesis

1. Arabinose reductase, EC 1.1.1.2, 1.1.1.21
   L-Arabinose + H+ + Nicotinamide adenine dinucleotide phosphate - reduced <=> Nicotinamide adenine dinucleotide phosphate + L Arabinitol  (cytosol)
   Genes: WP_071547360.1
2. Methyl cis aconitase
   2-Methylcitrate <=> Methylisocitrate  (cytosol)
Subsystem: Carbohydrates and related molecules

1. L-arginine transport via ABC system, EC 3.6.3.21
   ATP [cytosol] + H2O [cytosol] + L-Arginine [extracellular space] => ADP [cytosol] + L-Arginine [cytosol] + H+ [cytosol] + Phosphate [cytosol]
   Genes: WP_071543776.1 and WP_071543956.1 and WP_071544573.1
2. L-threonine transport via ABC system
   ATP [cytosol] + H2O [cytosol] + L-Threonine [extracellular space] => ADP [cytosol] + H+ [cytosol] + Phosphate [cytosol] + L-Threonine [cytosol]
   Genes: WP_071545124.1 and WP_071545920.1 and WP_071545921.1 and WP_071546496.1 and WP_071547101.1
Subsystem: ATP-driven transport

1. Betaine-aldehyde dehydrogenase, EC 1.2.1.8
   Betaine aldehyde + H2O + Nicotinamide adenine dinucleotide => Glycine betaine + 2 H+ + Nicotinamide adenine dinucleotide - reduced  (cytosol)
   Genes: WP_071544211.1
2. Glycine-cleavage complex, EC 1.4.4.2
   Glycine + H+ + Lipoylprotein => CO2 + S Aminomethyldihydrolipoylprotein  (cytosol)
Subsystem: Glycine, serine and threonine metabolism

1. Betaine-aldehyde dehydrogenase, EC 1.2.1.8
   Betaine aldehyde + H2O + Nicotinamide adenine dinucleotide phosphate => Glycine betaine + 2 H+ + Nicotinamide adenine dinucleotide phosphate - reduced  (cytosol)
   Genes: WP_071544211.1
Subsystem: Alternate Carbon and Nitrogen source, Amines and Polyamines Metabolism

1. Cellobiose phosphorylase, EC 2.4.1.20
   Phosphate + Cellobiose <=> D-Glucose 1-phosphate + D-Glucose  (cytosol)
   Genes: WP_071544122.1
Subsystem: Cellulose Metabolism

1. Choline dehydrogenase, EC 1.1.1.1
   Choline + Nicotinamide adenine dinucleotide => Betaine aldehyde + H+ + Nicotinamide adenine dinucleotide - reduced  (cytosol)
   Genes: WP_071544556.1
Subsystem: Other Amino Acid Metabolism

1. Choline dehydrogenase  FAD dependent, EC 1.1.99.1
   Choline + Flavin adenine dinucleotide oxidized => Betaine aldehyde + Flavin adenine dinucleotide reduced  (cytosol)
   Genes: WP_071544556.1
Subsystem: Other function

1. Chorismate transport inout via proton symport
   H+ [extracellular space] + Chorismate [extracellular space] <=> Chorismate [cytosol] + H+ [cytosol]
Subsystem: Secondary transporters

1. DCMP deaminase, EC 3.5.4.12
   DCMP + H+ + H2O <=> DUMP + Ammonium  (cytosol)
   Genes: WP_071544849.1
2. Pyruvate kinase(5), EC 2.7.1.40
   H+ + IDP + Phosphoenolpyruvate => ITP + Pyruvate  (cytosol)
   Genes: WP_071544812.1
Subsystem: Pyrimidine metabolism

1. Dihydroneopterin aldolase
   Dihydroneopterin => Glycolaldehyde + 2 Amino 4 hydroxy 6 hydroxymethyl 7 8 dihydropteridine  (cytosol)
   Genes: WP_071544531.1
2. PABB, EC 2.6.1.85
   Chorismate + Ammonium => 4-amino-4-deoxychorismate + H2O  (cytosol)
Subsystem: Folate biosynthesis

1. DHORD3, EC 1.3.3.1
   (S)-Dihydroorotate + Menaquinone 6 <=> Orotate + Menaquinol 6  (cytosol)
Subsystem: UTP/CTP de novo Synthesis

1. GTP cyclohydrolase II
   GTP + 3 H2O => Formate + 2 H+ + Diphosphate + 2 5 Diamino 6 hydroxy 4 5 phosphoribosylamino pyrimidine  (cytosol)
2. Diaminohydroxyphosphoribosylaminopyrimidine deaminase
   H+ + H2O + 2 5 Diamino 6 hydroxy 4 5 phosphoribosylamino pyrimidine => 5-Amino-6-(5'-phosphoribosylamino)uracil + Ammonium  (cytosol)
   Genes: WP_071544850.1
Subsystem: Riboflavin metabolism

1. Fatty acid  CoA ligase  tetradecanoate
   ATP + Coenzyme A + Tetradecanoate (n-C14:0) => AMP + Diphosphate + Tetradecanoyl-CoA (n-C14:0CoA)  (cytosol)
   Genes: WP_071545528.1 or WP_071545827.1 or WP_071545922.1
Subsystem: Fatty Acid Degradation

1. D Fructose 1 phosphate D glyceraldehyde 3 phosphate lyase, EC 4.1.2.13
   D-Fructose 1-phosphate <=> Dihydroxyacetone phosphate + D-Glyceraldehyde  (cytosol)
   Genes: WP_071546361.1
2. Mannose 1 phosphate guanylyltransferase, EC 2.7.7.13
   GTP + H+ + D-Mannose 1-phosphate => GDP-D-mannose + Diphosphate  (cytosol)
   Genes: WP_071543961.1
Subsystem: Fructose and mannose metabolism

1. Formate dehydrogenase, EC 1.2.1.2
   Formate + Nicotinamide adenine dinucleotide => CO2 + Nicotinamide adenine dinucleotide - reduced  (cytosol)
   Genes: WP_071546205.1 and WP_084641172.1
Subsystem: Methane metabolism

1. Formate Dehydrogenase(Ferredoxin dependent)
   CO2 + H+ + Ferredoxin (reduced form 4:2) => Formate + Ferredoxin (oxidized form 4:2)  (cytosol)
   Genes: WP_071546264.1
Subsystem: Wood Ljungadhl Pathway

1. Beta-fructofuranosidase
   H2O + Alpha,alpha'-Trehalose 6-phosphate => D-Fructose + D-Glucose 6-phosphate  (cytosol)
2. Alpha glucosidase, EC 3.2.1.20
   H2O + Maltose => 2 D-Glucose  (cytosol)
Subsystem: Starch and sucrose metabolism

1. Flavodoxin reductase (NADPH)
   2 Flavodoxin semi oxidized + Nicotinamide adenine dinucleotide phosphate - reduced => 2 Flavodoxin reduced + H+ + Nicotinamide adenine dinucleotide phosphate  (cytosol)
Subsystem: Iron uptake and metabolism

1. Glycine cleavage complex, EC 2.1.2.10
   5,6,7,8-Tetrahydrofolate + S Aminomethyldihydrolipoylprotein => 5,10-Methylenetetrahydrofolate + Ammonium + Dihydrolipolprotein  (cytosol)
   Genes: WP_071547378.1
Subsystem: One carbon pool by folate

1. Glycolate oxidase, EC 1.1.3.15
   Glycolate + O2 => Glyoxylate + Hydrogen peroxide  (cytosol)
   Genes: WP_071544166.1 or WP_071544279.1
2. Serine-glyoxilate aminotransferase, EC 2.6.1.45
   Glyoxylate + L-Serine <=> Glycine + Hydroxypyruvate  (cytosol)
Subsystem: Glyoxylate and dicarboxylate metabolism

1. Glyoxalase I; Ni-dependent, EC 4.4.1.5
   (R)-S-Lactoylglutathione <=> Reduced glutathione + Methylglyoxal  (cytosol)
Subsystem: Calvin cycle/Pentose phosphate pathway

1. Isobutyryl-CoA mutase, EC 5.4.99.13
   Butanoyl-CoA <=> Isobutyryl-CoA  (cytosol)
2. Inositol 2-dehydrogenase, EC 1.1.1.18
   Myo-Inositol + Nicotinamide adenine dinucleotide => H+ + Nicotinamide adenine dinucleotide - reduced + 2-Inosose  (cytosol)
   Genes: WP_071545598.1 or WP_084641617.1
Subsystem: Central Metabolism

1. Potassium transport out via proton antiport
   Potassium [cytosol] + H+ [extracellular space] => H+ [cytosol] + Potassium [extracellular space]
   Genes: WP_071544012.1
Subsystem: Channel-type facilitator

1. Myo Inositol 1 phosphate synthase, EC 5.5.1.4
   D-Glucose 6-phosphate => 1D-myo-Inositol 1-phosphate  (cytosol)
   Genes: WP_071545608.1
Subsystem: Inositol phosphate metabolism

1. Ammomnium proton dissociation
   H+ + Ammonia <=> Ammonium  (cytosol)
   Genes: none (spontaneous)
Subsystem: Other

1. Nucleoside-triphosphatase (ATP), EC 3.6.4.9
   ATP + H2O => ADP + H+ + Phosphate  (cytosol)
   Genes: WP_071544052.1 or WP_071546001.1 or WP_071546541.1
2. ATP maintenance requirement, EC 3.6.1.15, 3.6.1.3, 3.6.1.5
   ATP + H2O => ADP + H+ + Phosphate  (cytosol)
   Genes: none (spontaneous)
Subsystem: Biomass and maintenance functions

1. NTRARz
   Nitrate + Reduced thioredoxin => H2O + Nitrite + Oxidized thioredoxin  (cytosol)
   Genes: WP_071545539.1
Subsystem: Nitrite metabolism

1. Phenylacetic acid transport via outer membrane porin
   Phenylacetic acid [extracellular space] <=> Phenylacetic acid [periplasm]
   Genes: WP_084641193.1
Subsystem: Aromatic Acid Breakdown

1. Pyruvate dehydrogenase (lipoamide), EC 1.2.4.1
   H+ + Pyruvate + Lipoamide => CO2 + S-Acetyldihydrolipoamide  (cytosol)
2. Pyruvate dehydrogenase (dihydrolipoamide) reversible, EC 2.3.1.12
   Coenzyme A + S-Acetyldihydrolipoamide <=> Acetyl-CoA + Dihydrolipoamide  (cytosol)
Subsystem: Gluconeogenesis

1. Phosphoribosylaminoimidazole synthetase, EC 6.3.3.1
   ATP + 2-(Formamido)-N1-(5-phospho-D-ribosyl)acetamidine => ADP + 5-amino-1-(5-phospho-D-ribosyl)imidazole + H+ + Phosphate  (cytosol)
   Genes: WP_071544791.1
2. Uricase, EC 1.7.3.3
   2 H2O + O2 + Urate => Allantoin + CO2 + Hydrogen peroxide  (cytosol)
Subsystem: Nucleotides and nucleic acids

1. Succinate transport via ABC system
   ATP [cytosol] + H2O [cytosol] + Succinate [extracellular space] => ADP [cytosol] + H+ [cytosol] + Phosphate [cytosol] + Succinate [cytosol]
   Genes: WP_084640986.1
Subsystem: SUCC transport

1. DTDP-4-dehydrorhamnose reductase, EC 1.1.1.133
   DTDP-L-rhamnose + Nicotinamide adenine dinucleotide phosphate <=> DTDP-4-dehydro-6-deoxy-L-mannose + H+ + Nicotinamide adenine dinucleotide phosphate - reduced  (cytosol)
   Genes: WP_071543899.1
Subsystem: Lipopolysaccharide biosynthesis

1. Hydrogen peroxide reductase (thioredoxin), EC 1.11.1.16
   Hydrogen peroxide + Reduced thioredoxin => 2 H2O + Oxidized thioredoxin  (cytosol)
   Genes: (WP_071545216.1 and WP_071546197.1) or (WP_071546197.1 and WP_071547203.1)
Subsystem: Cofactor and Prosthetic Group Metabolism

1. L-allo-Threonine Aldolase, EC 4.1.2.5
   L-Allo-threonine => Acetaldehyde + Glycine  (cytosol)
   Genes: WP_071546386.1
2. Threonine aldolase, EC 4.1.2.5
   L-Threonine => Acetaldehyde + Glycine  (cytosol)
   Genes: WP_071544827.1 or WP_071546386.1
Subsystem: Glycine, serine, alanine, and threonine metabolism

1. Urease, EC 3.5.1.5
   2 H+ + H2O + Urea => CO2 + 2 Ammonium  (cytosol)
   Genes: (WP_071544585.1 and WP_071544586.1 and WP_071544587.1) or (WP_071544584.1 and WP_071544585.1 and WP_071544586.1 and WP_071544587.1 and WP_071544588.1 and WP_071547008.1 and WP_084641092.1)
Subsystem: UREA CYCLE

1. Urea transport via ABC system (periplasm)
   ATP [cytosol] + H2O [cytosol] + Urea [periplasm] => ADP [cytosol] + H+ [cytosol] + Phosphate [cytosol] + Urea [cytosol]
   Genes: WP_071544579.1 and WP_071544580.1 and WP_071544581.1 and WP_071544582.1 and WP_071544583.1
Subsystem: Transport, ABC system